MapMan bin: RNA processing > organelle machinery > RNA modification > C-to-U RNA editing > PPR-type RNA editing factor activities > RNA editing factor (MEF9)
Species: Beta vulgaris subsp. vulgaris
Database: MapMan bin assignment (MapMan store resource 534)
Identifier: 16.6.2.2.4.7
Parent bin: RNA processing > organelle machinery > RNA modification > C-to-U RNA editing > PPR-type RNA editing factor activities

Genes assigned to this bin (1):
- bv7_160390_dmrt
